L-phenylalanine biosynthesis in Mobiluncus porci

Class: Amino-acid biosynthesis. Proteins placed by automatic annotation (unreviewed entries).

Sub-pathway: phenylpyruvate from prephenate
Step 1 of 1: prephenate dehydratase (EC 4.2.1.51). Genes: pheA (FYJ63_10445, A0A7K0K5C5)
  prephenate + H(+) = 3-phenylpyruvate + CO2 + H2O [RHEA:21648]
